Organism: Buttiauxella agrestis ATCC 33320. Proteins placed by automatic annotation (unreviewed entries).

Sub-pathway: D-ribose 5-phosphate from D-ribulose 5-phosphate (non-oxidative stage)
Step 1 of 1: ribose-5-phosphate isomerase (EC 5.3.1.6). Genes: rpiA (GBAG_3411, A0A085G345)
  aldehydo-D-ribose 5-phosphate = D-ribulose 5-phosphate [RHEA:14657]

Sub-pathway: D-glyceraldehyde 3-phosphate and beta-D-fructose 6-phosphate from D-ribose 5-phosphate and D-xylulose 5-phosphate (non-oxidative stage)
Step 2 of 3: transaldolase (EC 2.2.1.2). Genes: talB (GBAG_3516, A0A085G2B4), talA (GBAG_2999, A0A085G846)
  D-sedoheptulose 7-phosphate + D-glyceraldehyde 3-phosphate = D-erythrose 4-phosphate + beta-D-fructose 6-phosphate [RHEA:17053]

Sub-pathway: D-ribulose 5-phosphate from D-glucose 6-phosphate (oxidative stage)
Step 1 of 3: glucose-6-phosphate dehydrogenase (NADP(+)) (EC 1.1.1.49); glucose-6-phosphate dehydrogenase [NAD(P)(+)] (EC 1.1.1.363). Genes: zwf (GBAG_2316, A0A085GCT6)
  D-glucose 6-phosphate + NADP(+) = 6-phospho-D-glucono-1,5-lactone + NADPH + H(+) [RHEA:15841]
Step 2 of 3: 6-phosphogluconolactonase (EC 3.1.1.31). Genes: pgl (GBAG_1147, A0A085GGD3)
  6-phospho-D-glucono-1,5-lactone + H2O = 6-phospho-D-gluconate + H(+) [RHEA:12556]
Step 3 of 3: phosphogluconate dehydrogenase (NADP(+)-dependent, decarboxylating) (EC 1.1.1.44). Genes: gnd (GBAG_2593, A0A085GBK0)
  6-phospho-D-gluconate + NADP(+) = D-ribulose 5-phosphate + CO2 + NADPH [RHEA:10116]

Pathway: pentose phosphate pathway (carbohydrate degradation) in Buttiauxella agrestis ATCC 33320.
